# Solute transport > carrier-mediated transport > MFS superfamily > anion transporter (NRT1/PTR)

Organism: Elaeis guineensis
Source: MapMan bin assignment (PLAZA 5.0)

Genes assigned to this bin (19):
- p5.00_sc00003_p0274
- p5.00_sc00045_p0179
- p5.00_sc00006_p0086
- p5.00_sc00045_p0166
- p5.00_sc00045_p0178
- p5.00_sc12711_p0001
- p5.00_sc00005_p0080
- p5.00_sc07974_p0001
- p5.00_sc00013_p0062
- p5.00_sc00632_p0004
- p5.00_sc00012_p0183
- p5.00_sc00426_p0005
- p5.00_sc00012_p0184
- p5.00_sc00006_p0088
- p5.00_sc00027_p0043
- p5.00_sc00034_p0041
- p5.00_sc00027_p0046
- p5.00_sc00426_p0004
- p5.00_sc00006_p0087

Identifier: 24.2.2.9
Parent bin: Solute transport > carrier-mediated transport > MFS superfamily
